Organism: Aquariibacter albus. Proteins placed by automatic annotation (unreviewed entries).

Sub-pathway: xanthine from guanine
Step 1 of 1: guanine deaminase (EC 3.5.4.3). Genes: guaD (H4F90_04895, A0A839HGD2)
  guanine + H2O + H(+) = xanthine + NH4(+) [RHEA:14665]

Pathway: guanine degradation (purine metabolism) in Aquariibacter albus.
